# Amino acid metabolism > biosynthesis > glutamate family > glutamate-derived amino acids > gamma-aminobutyrate (GABA) > glutamate decarboxylase

Organism: Populus trichocarpa
Source: MapMan bin assignment (PLAZA 5.0)

Genes assigned to this bin (6):
LOC7494518, LOC7459087, LOC18106489, LOC7468337, LOC7485189, LOC7457832

Identifier: 4.1.1.1.3.1
Parent bin: Amino acid metabolism > biosynthesis > glutamate family > glutamate-derived amino acids > gamma-aminobutyrate (GABA)
